# Lysosome - Plutella xylostella (diamondback moth)
KEGG pathway pxy04142
Organism: Plutella xylostella (diamondback moth) (Eukaryotes > Animals > Insects > Lepidoptera)
The steps and any description are KEGG's general ones. This genome's genes are matched to them by orthology.
Class: Cellular Processes > Transport and catabolism

Lysosomes are membrane-delimited organelles in animal cells serving as the cell's main digestive compartment to which all sorts of macromolecules are delivered for degradation. They contain more than 40 hydrolases in an acidic environment (pH of about 5). After synthesis in the ER, lysosomal enzymes are decorated with mannose-6-phosphate residues, which are recognized by mannose-6-phosphate receptors in the trans-Golgi network. They are packaged into clathrin-coated vesicles and are transported to late endosomes. Substances for digestion are acquired by the lysosomes via a series of processes including endocytosis, phagocytosis, and autophagy.

## Genes
LOC105385800 (105385800): V-type proton ATPase 116 kDa subunit a 1 isoform X1 [K02154]
LOC105381634 (105381634): V-type proton ATPase 116 kDa subunit a 1 [K02154]
Vha100-2 (105382866): V-type proton ATPase 116 kDa subunit a 1 isoform X2 [K02154]
LOC105391500 (105391500): V-type proton ATPase 116 kDa subunit a 1 isoform X1 [K02154]
VhaAC39-1 (105387320): V-type proton ATPase subunit d [K02146]
VhaSFD (105380108): V-type proton ATPase subunit H isoform X1 [K02144]
VhaAC45 (105380679): V-type proton ATPase subunit S1 [K03662]
105380678: uncharacterized protein LOC105380678 [K03662]
VATPc (105390396): V-type proton ATPase 16 kDa proteolipid subunit c [K02155]
VhaPPA1-1 (105387828): V-type proton ATPase 21 kDa proteolipid subunit c'' [K03661]
LOC105396314 (105396314): V-type proton ATPase 21 kDa proteolipid subunit c'' [K03661]
Rbcn-3A (105388052): dmX-like protein 1 [K24155]
CtsB (105390633): cathepsin B [K01363; EC 3.4.22.1]
CatD (105382820): lysosomal aspartic protease [K01379; EC 3.4.23.5]
105387640: ervatamin-B [K01373; EC 3.4.22.41]
Bcp (105382819): cathepsin L [K01365; EC 3.4.22.15]
105391180: cathepsin O [K01374; EC 3.4.22.42]
LOC105382026 (105382026): beta-galactosidase [K12309; EC 3.2.1.23]
LOC125488486 (125488486): lysosomal alpha-glucosidase-like [K12316; EC 3.2.1.20]
105390576: lysosomal acid glucosylceramidase [K01201; EC 3.2.1.45]
105390006: lysosomal acid glucosylceramidase [K01201; EC 3.2.1.45]
119693831: lysosomal acid glucosylceramidase [K01201; EC 3.2.1.45]
119693832: lysosomal acid glucosylceramidase [K01201; EC 3.2.1.45]
105386672: alpha-N-acetylgalactosaminidase isoform X1 [K01204; EC 3.2.1.49]
Naglu (105395375): alpha-N-acetylglucosaminidase [K01205; EC 3.2.1.50]
105383707: beta-glucuronidase isoform X1 [K01195; EC 3.2.1.31]
Fuca (105386534): putative alpha-L-fucosidase [K01206; EC 3.2.1.51]
LOC105384368 (105384368): alpha-L-fucosidase [K01206; EC 3.2.1.51]
Hexo2 (105396097): chitooligosaccharidolytic beta-N-acetylglucosaminidase [K12373; EC 3.2.1.52]
105384717: chitooligosaccharidolytic beta-N-acetylglucosaminidase [K12373; EC 3.2.1.52]
105384707: chitooligosaccharidolytic beta-N-acetylglucosaminidase isoform X1 [K12373; EC 3.2.1.52]
LOC105390371 (105390371): lysosomal alpha-mannosidase [K12311; EC 3.2.1.24]
LOC105387687 (105387687): lysosomal alpha-mannosidase [K12311; EC 3.2.1.24]
Gss (105390597): glutathione synthetase precursor [K01135; EC 3.1.6.12]
105382281: arylsulfatase B [K01135; EC 3.1.6.12]
105385659: arylsulfatase B [K01135; EC 3.1.6.12]
105385674: arylsulfatase I isoform X1 [K01135; EC 3.1.6.12]
119691077: arylsulfatase B isoform X1 [K01135; EC 3.1.6.12]
125488959: arylsulfatase B-like [K01135; EC 3.1.6.12]
105390608: arylsulfatase B-like [K01135; EC 3.1.6.12]
125489317: arylsulfatase B-like isoform X1 [K01135; EC 3.1.6.12]
LOC105384301 (105384301): N-acetylglucosamine-6-sulfatase [K01137; EC 3.1.6.14]
Ids (105389116): iduronate 2-sulfatase isoform X2 [K01136; EC 3.1.6.13]
Sgsh (105387712): N-sulphoglucosamine sulphohydrolase [K01565; EC 3.10.1.1]
LOC105380426 (105380426): lipase 3 [K01052; EC 3.1.1.13]
LOC105381861 (105381861): lipase 1 [K01052; EC 3.1.1.13]
LOC105394797 (105394797): lipase 3 [K01052; EC 3.1.1.13]
LOC105393474 (105393474): lipase 3 [K01052; EC 3.1.1.13]
105393475: lipase 3 [K01052; EC 3.1.1.13]
LOC105385319 (105385319): lipase 3-like [K01052; EC 3.1.1.13]
LOC105396635 (105396635): lipase 3 [K01052; EC 3.1.1.13]
LOC105394377 (105394377): lipase 1 [K01052; EC 3.1.1.13]
105388515: lipase 1 [K01052; EC 3.1.1.13]
LOC105393476 (105393476): lipase 3 [K01052; EC 3.1.1.13]
LOC119690410 (119690410): lipase 3 [K01052; EC 3.1.1.13]
LOC119693911 (119693911): lipase 3 [K01052; EC 3.1.1.13]
LOC105386925 (105386925): phospholipase A2 group XV isoform X1 [K06129; EC 3.1.1.5]
LOC105385256 (105385256): deoxyribonuclease-2-alpha [K01158; EC 3.1.22.1]
DNaseII (125488441): LOW QUALITY PROTEIN: deoxyribonuclease-2-beta-like [K01158; EC 3.1.22.1]
105381296: prostatic acid phosphatase [K14410; EC 3.1.3.2]
119691292: lysosomal acid phosphatase [K14410; EC 3.1.3.2]
LOC105389189 (105389189): sphingomyelin phosphodiesterase isoform X2 [K12350; EC 3.1.4.12]
LOC105388042 (105388042): sphingomyelin phosphodiesterase [K12350; EC 3.1.4.12]
Sap-r (105397196): uncharacterized protein LOC105397196 isoform X1 [K12382]
Ppt2 (105398668): lysosomal thioesterase PPT2 homolog [K01074; EC 3.1.2.22]
Ppt1 (105392751): palmitoyl-protein thioesterase 1 [K01074; EC 3.1.2.22]
LOC105380124 (105380124): lysosome-associated membrane glycoprotein 1 [K06528]
LOC105394181 (105394181): CD63 antigen [K06497]
LOC105394192 (105394192): 23 kDa integral membrane protein [K06497]
LOC105394318 (105394318): CD63 antigen isoform X1 [K06497]
LOC105394201 (105394201): CD63 antigen-like [K06497]
LOC105394172 (105394172): CD63 antigen [K06497]
105382751: sensory neuron membrane protein 2 [K12384]
Npc1a (105385759): LOW QUALITY PROTEIN: NPC intracellular cholesterol transporter 1 [K12385]
119692679: NPC intracellular cholesterol transporter 1 homolog 1b [K12385]
105398433: ecdysteroid-regulated 16 kDa protein [K13443]
105382369: ecdysteroid-regulated 16 kDa protein [K13443]
105393183: MD-2-related lipid-recognition protein-like [K13443]
Ctns (105382149): cystinosin homolog isoform X1 [K12386]
LOC105386776 (105386776): sialin [K12301]
Picot (105390116): putative inorganic phosphate cotransporter isoform X1 [K12301]
LOC105392686 (105392686): putative inorganic phosphate cotransporter isoform X2 [K12301]
105389448: lysosomal-associated transmembrane protein 4B [K12387]
105392227: sialomucin core protein 24 [K06546]
Cln7 (105394493): major facilitator superfamily domain-containing protein 8 [K12307]
LOC105381008 (105381008): uncharacterized protein LOC105381008 [K10532; EC 2.3.1.78]
Hgsnat (105394688): heparan-alpha-glucosaminide N-acetyltransferase [K10532; EC 2.3.1.78]
LOC105391139 (105391139): heparan-alpha-glucosaminide N-acetyltransferase [K10532; EC 2.3.1.78]
105382618: formylglycine-generating enzyme [K13444; EC 1.8.3.7]
105382061: formylglycine-generating enzyme [K13444; EC 1.8.3.7]
105387985: uncharacterized protein LOC105387985 isoform X1 [K10089]
Chc (105394214): clathrin heavy chain isoform X1 [K04646]
AP-1gamma (105394302): AP-1 complex subunit gamma-1 isoform X1 [K12391]
AP-1-2beta (105384252): AP-1 complex subunit beta-1 isoform X1 [K12392]
AP-1mu (105392341): AP-1 complex subunit mu-1 [K12393]
AP-1sigma (105384076): AP-1 complex subunit sigma-2 isoform X2 [K12394]
garnet (105388322): AP-3 complex subunit delta [K12396]
rb (105381065): AP-3 complex subunit beta-2 [K12397]
carmine (105398378): AP-3 complex subunit mu-2 [K12398]
or (105384105): AP-3 complex subunit sigma-2 [K12399]
Gga (105397844): ADP-ribosylation factor-binding protein GGA3 isoform X1 [K12404]
105398701: lipopolysaccharide-induced tumor necrosis factor-alpha factor homolog [K19363]
105382414: lipopolysaccharide-induced tumor necrosis factor-alpha factor homolog [K19363]
105390796: LITAF domain-containing protein isoform X1 [K19363]
125491230: LITAF domain-containing protein [K19363]
